Pathway: Bacterial secretion system - Streptomyces tubercidicus
KEGG pathway stud03070
Organism: Streptomyces tubercidicus (Prokaryotes > Bacteria > Actinomycetota > Streptomyces)
Genes are placed on KEGG's reference pathway by orthology. The organism may not use every step.
Class: Environmental Information Processing > Membrane transport

## Genes
secD (STRTU_005924): protein translocase subunit SecD [K03072]
secF (STRTU_005925): protein translocase subunit SecF [K03074]
secE (STRTU_003976): preprotein translocase subunit SecE [K03073]
secG (STRTU_005473): preprotein translocase subunit SecG [K03075]
secY (STRTU_004010): preprotein translocase subunit SecY [K03076]
yajC (STRTU_005923): preprotein translocase subunit YajC [K03210]
yidC (STRTU_003523): membrane protein insertase YidC [K03217]
STRTU_004522: YidC/Oxa1 family membrane protein insertase [K03217]
secA (STRTU_004397): preprotein translocase subunit SecA [K03070; EC 7.4.2.8]
ftsY (STRTU_001950): signal recognition particle-docking protein FtsY [K03110]
ffh (STRTU_001944): signal recognition particle protein [K03106; EC 3.6.5.4]
tatA (STRTU_003078): Sec-independent protein translocase subunit TatA [K03116]
tatA (STRTU_005797): Sec-independent protein translocase subunit TatA [K03116]
STRTU_002367: sec-independent translocase [K03117]
tatC (STRTU_005798): twin-arginine translocase subunit TatC [K03118]
